Protein biosynthesis > translation elongation > eEF1 aminoacyl-tRNA binding factor activity > eEF1B eEF1A-GDP-recycling complex > component eEF1B-beta/-delta
Selaginella moellendorffii, MapMan bin assignment (PLAZA 5.0)

Identifier: 17.5.1.2.1
Parent bin: Protein biosynthesis > translation elongation > eEF1 aminoacyl-tRNA binding factor activity > eEF1B eEF1A-GDP-recycling complex

Genes assigned to this bin (1):
- SMO114G0001
